Organism: Tessaracoccus flavus. Proteins placed by automatic annotation (unreviewed entries).

Member: glucosamine-1-phosphate N-acetyltransferase (EC 2.3.1.157); UDP-N-acetylglucosamine diphosphorylase (EC 2.7.7.23). Genes: glmU (RPIT_10745, A0A1Q2CGI5)
  alpha-D-glucosamine 1-phosphate + acetyl-CoA = N-acetyl-alpha-D-glucosamine 1-phosphate + CoA + H(+) [RHEA:13725]
  N-acetyl-alpha-D-glucosamine 1-phosphate + UTP + H(+) = UDP-N-acetyl-alpha-D-glucosamine + diphosphate [RHEA:13509]

Pathway: LPS lipid A biosynthesis (bacterial outer membrane biogenesis) in Tessaracoccus flavus.
